A KEGG organism pathway
Organism: Shewanella cyperi (Prokaryotes > Bacteria > other Gammaproteobacteria > Shewanella)
Derived from the reference map by orthology, which does not show that the pathway is active here.
Only part of this genome's gene assignments is listed here.

Reaction sequence 1 (genes listed for only part of it)
Step 1: GTP => 2,5-Diamino-6-(5-phospho-D-ribosylamino)pyrimidin-4(3H)-one. GTP + 4 H2O <=> Formate + 2,5-Diamino-6-(5-phospho-D-ribosylamino)pyrimidin-4(3H)-one + 2 Orthophosphate (R00425, EC 3.5.4.25). Catalysed by GTP cyclohydrolase II: ribA (JYB88_06510); 3,4-dihydroxy 2-butanone 4-phosphate synthase / GTP cyclohydrolase II: ribB (JYB88_04645).
Step 2: 2,5-Diamino-6-(5-phospho-D-ribosylamino)pyrimidin-4(3H)-one => 5-Amino-6-(5'-phosphoribosylamino)uracil. 2,5-Diamino-6-(5-phospho-D-ribosylamino)pyrimidin-4(3H)-one + H2O <=> 5-Amino-6-(5'-phosphoribosylamino)uracil + Ammonia (R03459, EC 3.5.4.26). Catalysed by diaminohydroxyphosphoribosylaminopyrimidine deaminase / 5-amino-6-(5-phosphoribosylamino)uracil reductase: ribD (JYB88_04635).
Step 3: 5-Amino-6-(5'-phosphoribosylamino)uracil => 5-Amino-6-(5'-phospho-D-ribitylamino)uracil. 5-Amino-6-(5'-phospho-D-ribitylamino)uracil + NADP+ <=> 5-Amino-6-(5'-phosphoribosylamino)uracil + NADPH + H+ (R03458, EC 1.1.1.193). Catalysed by diaminohydroxyphosphoribosylaminopyrimidine deaminase / 5-amino-6-(5-phosphoribosylamino)uracil reductase: ribD.
Step 4: 5-Amino-6-(5'-phospho-D-ribitylamino)uracil => 5-Amino-6-(1-D-ribitylamino)uracil. Reaction R07280.
Step 5: New starting compound: D-Ribulose 5-phosphate => L-3,4-Dihydroxybutan-2-one 4-phosphate. D-Ribulose 5-phosphate <=> L-3,4-Dihydroxybutan-2-one 4-phosphate + Formate (R07281, EC 4.1.99.12). Catalysed by 3,4-dihydroxy 2-butanone 4-phosphate synthase: ribB (JYB88_00635); 3,4-dihydroxy 2-butanone 4-phosphate synthase / GTP cyclohydrolase II: ribB.
Step 6: 5-Amino-6-(1-D-ribitylamino)uracil + L-3,4-Dihydroxybutan-2-one 4-phosphate => 6,7-Dimethyl-8-(D-ribityl)lumazine. 5-Amino-6-(1-D-ribitylamino)uracil + L-3,4-Dihydroxybutan-2-one 4-phosphate <=> 6,7-Dimethyl-8-(D-ribityl)lumazine + 2 H2O + Orthophosphate (R04457, EC 2.5.1.78). Catalysed by 6,7-dimethyl-8-ribityllumazine synthase: ribE (JYB88_04650).
Step 7: 6,7-Dimethyl-8-(D-ribityl)lumazine => Riboflavin. Reaction R00066.
Step 8: Riboflavin => FMN. ATP + Riboflavin <=> ADP + FMN (R00549, EC 2.7.1.26). Catalysed by riboflavin kinase / FMN adenylyltransferase: ribF (JYB88_04190).
Step 9: FMN => FAD. ATP + FMN <=> Diphosphate + FAD (R00161, EC 2.7.7.2). Catalysed by riboflavin kinase / FMN adenylyltransferase: ribF.

Further reactions
Riboflavin => Reduced riboflavin. Reduced riboflavin + NADP+ <=> Riboflavin + NADPH + H+ (R05707, EC 1.5.1.41). Catalysed by NAD(P)H-flavin reductase: fre (JYB88_01945).
FMN => Reduced FMN. Reduced FMN + NAD+ <=> FMN + NADH + H+ (R05705, EC 1.5.1.41). Catalysed by NAD(P)H-flavin reductase: fre.
Dimethylallyl phosphate + Reduced FMN => Prenylated FMNH2. Dimethylallyl phosphate + Reduced FMN <=> Prenylated FMNH2 + Orthophosphate (R11225, EC 2.5.1.129). Catalysed by flavin prenyltransferase: JYB88_14280.
Riboflavin => Reduced riboflavin. Reduced riboflavin + NAD+ <=> Riboflavin + NADH + H+ (R09750, EC 1.5.1.41). Catalysed by NAD(P)H-flavin reductase: fre.
Dimethylallyl diphosphate => Dimethylallyl phosphate. Dimethylallyl diphosphate + H2O <=> Dimethylallyl phosphate + Orthophosphate (R12896, EC 3.6.1.-). Catalysed by ADP-ribose diphosphatase: nudF (JYB88_15035).

The pathway described above: Riboflavin metabolism - Shewanella cyperi
KEGG pathway scyp00740
Class: Metabolism > Metabolism of cofactors and vitamins

Modules complete in this genome
Riboflavin biosynthesis, plants and bacteria, GTP => riboflavin/FMN/FAD (M00125)
